N(7)-methylguanine-tRNA biosynthesis in Nesterenkonia xinjiangensis

Class: tRNA modification. Proteins placed by automatic annotation (unreviewed entries).

Member: tRNA (guanine(46)-N(7))-methyltransferase (EC 2.1.1.33). Genes: trmB (HNR09_001938, A0A7Z0GM52)
  guanosine(46) in tRNA + S-adenosyl-L-methionine = N(7)-methylguanosine(46) in tRNA + S-adenosyl-L-homocysteine [RHEA:42708]
